UDP-alpha-D-glucuronate biosynthesis in Nocardioides perillae

Class: Nucleotide-sugar biosynthesis. Proteins placed by automatic annotation (unreviewed entries).

Sub-pathway: UDP-alpha-D-glucuronate from UDP-alpha-D-glucose
Step 1 of 1: UDP-glucose 6-dehydrogenase (EC 1.1.1.22). Genes: BJ989_000167 (A0A7Y9UJ54)
  UDP-alpha-D-glucose + 2 NAD(+) + H2O = UDP-alpha-D-glucuronate + 2 NADH + 3 H(+) [RHEA:23596]
